Citrate cycle (TCA cycle) - Metapseudomonas lalkuanensis
KEGG pathway plal00020
Organism: Metapseudomonas lalkuanensis (Prokaryotes > Bacteria > other Gammaproteobacteria > Metapseudomonas)
Genes are placed on KEGG's reference pathway by orthology. The organism may not use every step.
Class: Metabolism > Carbohydrate metabolism

The citrate cycle (TCA cycle, Krebs cycle) is an important aerobic pathway for the final steps of the oxidation of carbohydrates and fatty acids. The cycle starts with acetyl-CoA, the activated form of acetate, derived from glycolysis and pyruvate oxidation for carbohydrates and from beta oxidation of fatty acids. The two-carbon acetyl group in acetyl-CoA is transferred to the four-carbon compound of oxaloacetate to form the six-carbon compound of citrate. In a series of reactions two carbons in citrate are oxidized to CO2 and the reaction pathway supplies NADH for use in the oxidative phosphorylation and other metabolic processes. The pathway also supplies important precursor metabolites including 2-oxoglutarate. At the end of the cycle the remaining four-carbon part is transformed back to oxaloacetate. According to the genome sequence data, many organisms seem to lack genes for the full cycle, but contain genes for specific segments.

## Citrate cycle (TCA cycle, Krebs cycle) (module M00009, complete in this genome)
(1) Acetyl-CoA + Oxaloacetate <=> Citrate. Citrate + CoA <=> Acetyl-CoA + H2O + Oxaloacetate (R00351, EC 2.3.3.1, 2.3.3.5). Catalysed by citrate synthase: gltA (FXN65_10050); 2-methylcitrate synthase: prpC (FXN65_18230).
(2) Citrate <=> Isocitrate. Citrate <=> cis-Aconitate + H2O (R01325, EC 4.2.1.3). Catalysed by aconitate hydratase: acnA (FXN65_18715); aconitate hydratase 2 / 2-methylisocitrate dehydratase: acnB (FXN65_18100). Then: Isocitrate <=> cis-Aconitate + H2O (R01900, EC 4.2.1.3). Catalysed by aconitate hydratase: acnA; aconitate hydratase 2 / 2-methylisocitrate dehydratase: acnB. Alternatively: Citrate <=> Isocitrate (R01324, EC 4.2.1.3). Catalysed by aconitate hydratase: acnA; aconitate hydratase 2 / 2-methylisocitrate dehydratase: acnB.
(3) Isocitrate => 2-Oxoglutarate. Isocitrate + NADP+ <=> Oxalosuccinate + NADPH + H+ (R01899, EC 1.1.1.42). Catalysed by isocitrate dehydrogenase: FXN65_15630, FXN65_15635. Then: Oxalosuccinate <=> 2-Oxoglutarate + CO2 (R00268, EC 1.1.1.42). Catalysed by isocitrate dehydrogenase: FXN65_15630, FXN65_15635. Alternatively: Isocitrate + NADP+ <=> 2-Oxoglutarate + CO2 + NADPH + H+ (R00267, EC 1.1.1.42). Catalysed by isocitrate dehydrogenase: FXN65_15630, FXN65_15635.
(4) 2-Oxoglutarate + Enzyme N6-(lipoyl)lysine => [Dihydrolipoyllysine-residue succinyltransferase] S-succinyldihydrolipoyllysine. 2-Oxoglutarate + Thiamin diphosphate <=> 3-Carboxy-1-hydroxypropyl-ThPP + CO2 (R00621, EC 1.2.4.2). Catalysed by 2-oxoglutarate dehydrogenase E1 component: FXN65_10075. Then: 3-Carboxy-1-hydroxypropyl-ThPP + Enzyme N6-(lipoyl)lysine <=> [Dihydrolipoyllysine-residue succinyltransferase] S-succinyldihydrolipoyllysine + Thiamin diphosphate (R03316, EC 1.2.4.2). Catalysed by 2-oxoglutarate dehydrogenase E1 component: FXN65_10075. Alternatively: 2-Oxoglutarate + Enzyme N6-(lipoyl)lysine <=> [Dihydrolipoyllysine-residue succinyltransferase] S-succinyldihydrolipoyllysine + CO2 (R01700, EC 1.2.4.2). Catalysed by 2-oxoglutarate dehydrogenase E1 component: FXN65_10075.
(5) [Dihydrolipoyllysine-residue succinyltransferase] S-succinyldihydrolipoyllysine <=> Succinyl-CoA + Enzyme N6-(dihydrolipoyl)lysine. Succinyl-CoA + Enzyme N6-(dihydrolipoyl)lysine <=> CoA + [Dihydrolipoyllysine-residue succinyltransferase] S-succinyldihydrolipoyllysine (R02570, EC 2.3.1.61). Catalysed by 2-oxoglutarate dehydrogenase E2 component (dihydrolipoamide succinyltransferase): odhB (FXN65_10080).
(6) Enzyme N6-(dihydrolipoyl)lysine <=> Enzyme N6-(lipoyl)lysine. Enzyme N6-(dihydrolipoyl)lysine + NAD+ <=> Enzyme N6-(lipoyl)lysine + NADH + H+ (R07618, EC 1.8.1.4). Catalysed by dihydrolipoyl dehydrogenase: lpdA (FXN65_10085), lpdA (FXN65_15840).
(7) Succinyl-CoA <=> Succinate. ATP + Succinate + CoA <=> ADP + Orthophosphate + Succinyl-CoA (R00405, EC 6.2.1.5). Catalysed by succinyl-CoA synthetase alpha subunit: sucD (FXN65_10095); succinyl-CoA synthetase beta subunit: sucC (FXN65_10090). Alternatively: Succinyl-CoA + Acetate <=> Acetyl-CoA + Succinate (R10343, EC 2.8.3.18). Catalysed by succinyl-CoA:acetate CoA-transferase: FXN65_00640.
(8) Succinate <=> Fumarate. Quinone + Succinate <=> Hydroquinone + Fumarate (R02164, EC 1.3.5.1). Catalysed by succinate dehydrogenase flavoprotein subunit: FXN65_10065; succinate dehydrogenase iron-sulfur subunit: FXN65_10070; succinate dehydrogenase cytochrome b subunit: sdhC (FXN65_10055); succinate dehydrogenase membrane anchor subunit: sdhD (FXN65_10060).
(9) Fumarate <=> (S)-Malate. (S)-Malate <=> Fumarate + H2O (R01082, EC 4.2.1.2). Catalysed by fumarate hydratase, class I: FXN65_22485; fumarate hydratase, class II: FXN65_06235.
(10) (S)-Malate => Oxaloacetate. (S)-Malate + NAD+ <=> Oxaloacetate + NADH + H+ (R00342, EC 1.1.1.37). Catalysed by malate dehydrogenase: FXN65_11055. Alternatively: (S)-Malate + Quinone <=> Oxaloacetate + Hydroquinone (R00361, EC 1.1.5.4). Catalysed by malate dehydrogenase (quinone): FXN65_12125, mqo (FXN65_23155).

## Pyruvate oxidation, pyruvate => acetyl-CoA (module M00307, complete in this genome)
(1) Pyruvate + Thiamin diphosphate => 2-(alpha-Hydroxyethyl)thiamine diphosphate. Pyruvate + Thiamin diphosphate <=> 2-(alpha-Hydroxyethyl)thiamine diphosphate + CO2 (R00014, EC 1.2.4.1). Catalysed by pyruvate dehydrogenase E1 component subunit alpha: pdhA (FXN65_13980); pyruvate dehydrogenase E1 component subunit beta: FXN65_13975; pyruvate dehydrogenase E1 component: aceE (FXN65_25675).
(2) 2-(alpha-Hydroxyethyl)thiamine diphosphate + Enzyme N6-(lipoyl)lysine <=> [Dihydrolipoyllysine-residue acetyltransferase] S-acetyldihydrolipoyllysine + Thiamin diphosphate (R03270, EC 1.2.4.1). Catalysed by pyruvate dehydrogenase E1 component subunit alpha: pdhA; pyruvate dehydrogenase E1 component subunit beta: FXN65_13975; pyruvate dehydrogenase E1 component: aceE.
(3) [Dihydrolipoyllysine-residue acetyltransferase] S-acetyldihydrolipoyllysine <=> Acetyl-CoA + Enzyme N6-(dihydrolipoyl)lysine. Acetyl-CoA + Enzyme N6-(dihydrolipoyl)lysine <=> CoA + [Dihydrolipoyllysine-residue acetyltransferase] S-acetyldihydrolipoyllysine (R02569, EC 2.3.1.12). Catalysed by pyruvate dehydrogenase E2 component (dihydrolipoyllysine-residue acetyltransferase): FXN65_13970, aceF (FXN65_25680).
* Alternative to steps 1-3: Pyruvate => Acetyl-CoA. Pyruvate + CoA + NAD+ <=> Acetyl-CoA + CO2 + NADH + H+ (R00209, EC 1.2.1.104). Catalysed by pyruvate dehydrogenase E1 component subunit alpha: pdhA; pyruvate dehydrogenase E1 component subunit beta: FXN65_13975; pyruvate dehydrogenase E1 component: aceE; dihydrolipoyl dehydrogenase: lpdA; pyruvate dehydrogenase E2 component (dihydrolipoyllysine-residue acetyltransferase): FXN65_13970, aceF.
(4) Enzyme N6-(dihydrolipoyl)lysine <=> Enzyme N6-(lipoyl)lysine. Reaction R07618 (lpdA), as in step 6 of module M00009.

## Further reactions
* Oxaloacetate => Phosphoenolpyruvate. ATP + Oxaloacetate <=> ADP + Phosphoenolpyruvate + CO2 (R00341, EC 4.1.1.49). Catalysed by phosphoenolpyruvate carboxykinase (ATP): FXN65_26570.
* Pyruvate => Oxaloacetate. ATP + Pyruvate + HCO3- <=> ADP + Orthophosphate + Oxaloacetate (R00344, EC 6.4.1.1). Catalysed by pyruvate carboxylase subunit A: FXN65_27495; pyruvate carboxylase subunit B: oadA (FXN65_27490).

## Compounds on the reference map, across all species
Pyruvate; Acetyl-CoA; 2-Oxoglutarate; Oxaloacetate; Succinate; Thiamin diphosphate; Phosphoenolpyruvate; Succinyl-CoA; Fumarate; (S)-Malate; Citrate; Isocitrate; cis-Aconitate; 2-(alpha-Hydroxyethyl)thiamine diphosphate; Oxalosuccinate; 3-Carboxy-1-hydroxypropyl-ThPP; Enzyme N6-(lipoyl)lysine; Enzyme N6-(dihydrolipoyl)lysine; [Dihydrolipoyllysine-residue succinyltransferase] S-succinyldihydrolipoyllysine; [Dihydrolipoyllysine-residue acetyltransferase] S-acetyldihydrolipoyllysine

## Modules complete in this genome
* Citrate cycle, first carbon oxidation, oxaloacetate => 2-oxoglutarate (M00010)
* Citrate cycle, second carbon oxidation, 2-oxoglutarate => oxaloacetate (M00011)
* Gluconeogenesis, oxaloacetate => fructose-6P (M00003)
* Citrate cycle (TCA cycle, Krebs cycle) (M00009)
* Pyruvate oxidation, pyruvate => acetyl-CoA (M00307)
* Methylcitrate cycle (M00982)

## Related pathways
* Glycolysis / Gluconeogenesis; Ascorbate and aldarate metabolism; Fatty acid biosynthesis; Fatty acid degradation; Oxidative phosphorylation; Arginine biosynthesis; Alanine, aspartate and glutamate metabolism; Valine, leucine and isoleucine degradation; Tyrosine metabolism; D-Amino acid metabolism; Glyoxylate and dicarboxylate metabolism
